Carnitine shuttle (cytosolic) in Esox lucius
Subsystem of 8010 (GEMsforTrophicLevels), a genome-scale metabolic model of Esox lucius. It holds 57 reactions and 5 genes.

1. HMR_2591, EC 2.3.1.21
   CoA + O-acetylcarnitine <-> acetyl-CoA + L-carnitine  (cytosol)
   Genes: LOC105030617 or cpt1aa or cpt1a2b or cpt1b or cpt1ab
   Evidence: PMID 14598172, 2351134, 6361812, 8132483

2. HMR_0159, EC 2.3.1.21
   butyryl-CoA + L-carnitine <-> CoA + O-butanoylcarnitine  (cytosol)
   Genes: LOC105030617 or cpt1aa or cpt1a2b or cpt1b or cpt1ab
   Evidence: PMID 12133002, 4475632, 5810070

3. HMR_2594, EC 2.3.1.21
   CoA + O-propanoylcarnitine <-> L-carnitine + propanoyl-CoA  (cytosol)
   Genes: LOC105030617 or cpt1aa or cpt1a2b or cpt1b or cpt1ab
   Evidence: PMID 12133002, 4475632, 5810070

4. HMR_2599, EC 2.3.1.21
   CoA + malonyl-carnitin <-> L-carnitine + malonyl-CoA  (cytosol)
   Genes: LOC105030617 or cpt1aa or cpt1a2b or cpt1b or cpt1ab
   Evidence: PMID 1735445, 1988962, 2355017, 6361812, 7892212

5. Carnitine O-Palmitoyltransferase, EC 2.3.1.21
   CoA + dodecanoylcarnitine <-> lauroyl-CoA + L-carnitine  (cytosol)
   Genes: LOC105030617 or cpt1aa or cpt1a2b or cpt1b or cpt1ab

6. HMR_2605, EC 2.3.1.21
   CoA + tridecanoylcarnitine <-> L-carnitine + tridecanoyl-CoA  (cytosol)
   Genes: LOC105030617 or cpt1aa or cpt1a2b or cpt1b or cpt1ab

7. Carnitine O-Palmitoyltransferase, EC 2.3.1.21
   CoA + tetradecanoylcarnitine <-> L-carnitine + myristoyl-CoA  (cytosol)
   Genes: LOC105030617 or cpt1aa or cpt1a2b or cpt1b or cpt1ab

8. Carnitine O-Palmitoyltransferase, EC 2.3.1.21
   (9E)-tetradecenoyl-CoA + L-carnitine <-> CoA + tetradecenoylcarnitine(5)  (cytosol)
   Genes: LOC105030617 or cpt1aa or cpt1a2b or cpt1b or cpt1ab

9. HMR_2614, EC 2.3.1.21
   (7Z)-tetradecenoyl-CoA + L-carnitine <-> CoA + tetradecenoylcarnitine(7)  (cytosol)
   Genes: LOC105030617 or cpt1aa or cpt1a2b or cpt1b or cpt1ab

10. Carnitine O-Palmitoyltransferase, EC 2.3.1.21
   5-tetradecenoyl-CoA + L-carnitine <-> CoA + tetradecenoylcarnitine(9)  (cytosol)
   Genes: LOC105030617 or cpt1aa or cpt1a2b or cpt1b or cpt1ab

11. HMR_2623, EC 2.3.1.21
   CoA + pentadecanoylcarnitine <-> L-carnitine + pentadecanoyl-CoA  (cytosol)
   Genes: LOC105030617 or cpt1aa or cpt1a2b or cpt1b or cpt1ab

12. HMR_2626, EC 2.3.1.21
   CoA + L-palmitoylcarnitine <-> L-carnitine + palmitoyl-CoA  (cytosol)
   Genes: LOC105030617 or cpt1aa or cpt1a2b or cpt1b or cpt1ab
   Evidence: PMID 1735445, 1988962, 2355017, 6361812, 7892212, 14517221, 9691089, 11790793, 14711372, 11356169, 9344464

13. Carnitine O-Palmitoyltransferase, EC 2.3.1.21
   7-hexadecenoyl-CoA + L-carnitine <-> CoA + hexadecenoylcarnitine(9)  (cytosol)
   Genes: LOC105030617 or cpt1aa or cpt1a2b or cpt1b or cpt1ab

14. HMR_2636, EC 2.3.1.21
   CoA + palmitoleoyl-carnitine <-> L-carnitine + palmitoleoyl-CoA  (cytosol)
   Genes: LOC105030617 or cpt1aa or cpt1a2b or cpt1b or cpt1ab
   Evidence: PMID 1735445, 1988962, 2355017, 6361812, 7892212

15. HMR_2642, EC 2.3.1.21
   CoA + heptadecanoylcarnitine <-> heptadecanoyl-CoA + L-carnitine  (cytosol)
   Genes: LOC105030617 or cpt1aa or cpt1a2b or cpt1b or cpt1ab

16. Carnitine O-Palmitoyltransferase, EC 2.3.1.21
   (10Z)-heptadecenoyl-CoA + L-carnitine <-> CoA + heptadecenoylcarnitine(7)  (cytosol)
   Genes: LOC105030617 or cpt1aa or cpt1a2b or cpt1b or cpt1ab

17. Carnitine O-Palmitoyltransferase, EC 2.3.1.21
   9-heptadecenoyl-CoA + L-carnitine <-> CoA + heptadecenoylcarnitine(8)  (cytosol)
   Genes: LOC105030617 or cpt1aa or cpt1a2b or cpt1b or cpt1ab

18. HMR_2654, EC 2.3.1.21
   CoA + stearoylcarnitine <-> L-carnitine + stearoyl-CoA  (cytosol)
   Genes: LOC105030617 or cpt1aa or cpt1a2b or cpt1b or cpt1ab

19. Carnitine O-Palmitoyltransferase, EC 2.3.1.21
   (13Z)-octadecenoyl-CoA + L-carnitine <-> CoA + octadecenoylcarnitine(5)  (cytosol)
   Genes: LOC105030617 or cpt1aa or cpt1a2b or cpt1b or cpt1ab

20. HMR_2660, EC 2.3.1.21
   CoA + octadecenoylcarnitine(7) <-> cis-vaccenoyl-CoA + L-carnitine  (cytosol)
   Genes: LOC105030617 or cpt1aa or cpt1a2b or cpt1b or cpt1ab

21. HMR_2663, EC 2.3.1.21
   CoA + L-oleoylcarnitine <-> L-carnitine + oleoyl-CoA  (cytosol)
   Genes: LOC105030617 or cpt1aa or cpt1a2b or cpt1b or cpt1ab
   Evidence: PMID 1735445, 1988962, 2355017, 6361812, 7892212

22. Carnitine O-Palmitoyltransferase, EC 2.3.1.21
   (9E)-octadecenoyl-CoA + L-carnitine <-> (9E)-octadecenoylcarnitine + CoA  (cytosol)
   Genes: LOC105030617 or cpt1aa or cpt1a2b or cpt1b or cpt1ab

23. Carnitine O-Palmitoyltransferase, EC 2.3.1.21
   (7Z)-octadecenoyl-CoA + L-carnitine <-> CoA + octadecenoylcarnitine(11)  (cytosol)
   Genes: LOC105030617 or cpt1aa or cpt1a2b or cpt1b or cpt1ab

24. HMR_2672, EC 2.3.1.21
   (6Z,9Z)-octadecadienoyl-CoA + L-carnitine <-> (6Z,9Z)-octadecadienoylcarnitine + CoA  (cytosol)
   Genes: LOC105030617 or cpt1aa or cpt1a2b or cpt1b or cpt1ab

25. Carnitine O-Palmitoyltransferase, EC 2.3.1.21
   CoA + nonadecanoylcarnitine <-> L-carnitine + nonadecanoyl-CoA  (cytosol)
   Genes: LOC105030617 or cpt1aa or cpt1a2b or cpt1b or cpt1ab

26. HMR_2678, EC 2.3.1.21
   CoA + eicosanoylcarnitine <-> eicosanoyl-CoA + L-carnitine  (cytosol)
   Genes: LOC105030617 or cpt1aa or cpt1a2b or cpt1b or cpt1ab

27. Carnitine O-Palmitoyltransferase, EC 2.3.1.21
   (13Z)-eicosenoyl-CoA + L-carnitine <-> CoA + eicosenoylcarnitine(7)  (cytosol)
   Genes: LOC105030617 or cpt1aa or cpt1a2b or cpt1b or cpt1ab

28. Carnitine O-Palmitoyltransferase, EC 2.3.1.21
   (11Z)-eicosenoyl-CoA + L-carnitine <-> CoA + eicosenoylcarnitine(9)  (cytosol)
   Genes: LOC105030617 or cpt1aa or cpt1a2b or cpt1b or cpt1ab

29. Carnitine O-Palmitoyltransferase, EC 2.3.1.21
   9-eicosenoyl-CoA + L-carnitine <-> CoA + eicosenoylcarnitine(11)  (cytosol)
   Genes: LOC105030617 or cpt1aa or cpt1a2b or cpt1b or cpt1ab

30. Carnitine O-Palmitoyltransferase, EC 2.3.1.21
   (8Z,11Z)-eicosadienoyl-CoA + L-carnitine <-> (8Z,11Z)-eicosadienoylcarnitine + CoA  (cytosol)
   Genes: LOC105030617 or cpt1aa or cpt1a2b or cpt1b or cpt1ab

31. Carnitine O-Palmitoyltransferase, EC 2.3.1.21
   (5Z,8Z,11Z)-eicosatrienoyl-CoA + L-carnitine <-> (5Z,8Z,11Z)-eicosatrienoylcarnitine + CoA  (cytosol)
   Genes: LOC105030617 or cpt1aa or cpt1a2b or cpt1b or cpt1ab

32. Carnitine O-Palmitoyltransferase, EC 2.3.1.21
   CoA + heneicosanoylcarnitine <-> heneicosanoyl-CoA + L-carnitine  (cytosol)
   Genes: LOC105030617 or cpt1aa or cpt1a2b or cpt1b or cpt1ab

33. Carnitine O-Palmitoyltransferase, EC 2.3.1.21
   CoA + docosanoylcarnitine <-> docosanoyl-CoA + L-carnitine  (cytosol)
   Genes: LOC105030617 or cpt1aa or cpt1a2b or cpt1b or cpt1ab

34. Carnitine O-Palmitoyltransferase, EC 2.3.1.21
   (13Z)-docosenoyl-CoA + L-carnitine <-> CoA + docosenoylcarnitine  (cytosol)
   Genes: LOC105030617 or cpt1aa or cpt1a2b or cpt1b or cpt1ab

35. Carnitine O-Palmitoyltransferase, EC 2.3.1.21
   (11Z)-docosenoyl-CoA + L-carnitine <-> CoA + docosenoylcarnitine(11)  (cytosol)
   Genes: LOC105030617 or cpt1aa or cpt1a2b or cpt1b or cpt1ab

36. Carnitine O-Palmitoyltransferase, EC 2.3.1.21
   CoA + octadecatrienoylcarnitine <-> L-carnitine + linolenoyl-CoA  (cytosol)
   Genes: LOC105030617 or cpt1aa or cpt1a2b or cpt1b or cpt1ab

37. HMR_2714, EC 2.3.1.21
   (6Z,9Z,12Z,15Z)-octadecatetraenoyl-CoA + L-carnitine <-> (6Z,9Z,12Z,15Z)-octadecatetraenoylcarnitine + CoA  (cytosol)
   Genes: LOC105030617 or cpt1aa or cpt1a2b or cpt1b or cpt1ab

38. HMR_2717, EC 2.3.1.21
   (8Z,11Z,14Z,17Z)-eicosatetraenoyl-CoA + L-carnitine <-> (8Z,11Z,14Z,17Z)-eicosatetraenoylcarnitine + CoA  (cytosol)
   Genes: LOC105030617 or cpt1aa or cpt1a2b or cpt1b or cpt1ab

39. HMR_2720, EC 2.3.1.21
   (5Z,8Z,11Z,14Z,17Z)-eicosapentaenoyl-CoA + L-carnitine <-> (5Z,8Z,11Z,14Z,17Z)-eicosapentaenoylcarnitine + CoA  (cytosol)
   Genes: LOC105030617 or cpt1aa or cpt1a2b or cpt1b or cpt1ab

40. HMR_2726, EC 2.3.1.21
   (7Z,10Z,13Z,16Z,19Z)-docosapentaenoyl-CoA + L-carnitine <-> (7Z,10Z,13Z,16Z,19Z)-docosapentaenoylcarnitine + CoA  (cytosol)
   Genes: LOC105030617 or cpt1aa or cpt1a2b or cpt1b or cpt1ab

41. HMR_2730, EC 2.3.1.21
   (4Z,7Z,10Z,13Z,16Z,19Z)-docosahexaenoyl-CoA + L-carnitine <-> CoA + docosahexaenoylcarnitine  (cytosol)
   Genes: LOC105030617 or cpt1aa or cpt1a2b or cpt1b or cpt1ab

42. Carnitine O-Palmitoyltransferase, EC 2.3.1.21
   (11Z,14Z,17Z)-eicosatrienoyl-CoA + L-carnitine <-> (11Z,14Z,17Z)-eicosatrienoylcarnitine + CoA  (cytosol)
   Genes: LOC105030617 or cpt1aa or cpt1a2b or cpt1b or cpt1ab

43. Carnitine O-Palmitoyltransferase, EC 2.3.1.21
   13,16,19-docosatrienoyl-CoA + L-carnitine <-> 13,16,19-docosatrienoylcarnitine + CoA  (cytosol)
   Genes: LOC105030617 or cpt1aa or cpt1a2b or cpt1b or cpt1ab

44. Carnitine O-Palmitoyltransferase, EC 2.3.1.21
   10,13,16,19-docosatetraenoyl-CoA + L-carnitine <-> 10,13,16,19-docosatetraenoylcarnitine + CoA  (cytosol)
   Genes: LOC105030617 or cpt1aa or cpt1a2b or cpt1b or cpt1ab

45. HMR_2742, EC 2.3.1.21
   CoA + linoleic-carnitine <-> L-carnitine + linoleoyl-CoA  (cytosol)
   Genes: LOC105030617 or cpt1aa or cpt1a2b or cpt1b or cpt1ab
   Evidence: PMID 1735445, 1988962, 2355017, 6361812, 7892212

46. HMR_2746, EC 2.3.1.21
   CoA + gamma-linolenoylcarnitine <-> gamma-linolenoyl-CoA + L-carnitine  (cytosol)
   Genes: LOC105030617 or cpt1aa or cpt1a2b or cpt1b or cpt1ab

47. HMR_2752, EC 2.3.1.21
   CoA + eicosatrienoylcarnitine <-> dihomo-gamma-linolenoyl-CoA + L-carnitine  (cytosol)
   Genes: LOC105030617 or cpt1aa or cpt1a2b or cpt1b or cpt1ab

48. HMR_2755, EC 2.3.1.21
   arachidonyl-carnitine + CoA <-> arachidonyl-CoA + L-carnitine  (cytosol)
   Genes: LOC105030617 or cpt1aa or cpt1a2b or cpt1b or cpt1ab
   Evidence: PMID 1735445, 1988962, 2355017, 6361812, 7892212

49. HMR_2759, EC 2.3.1.21
   (7Z,10Z,13Z,16Z)-docosatetraenoyl-CoA + L-carnitine <-> CoA + ocosatetraenoylcarnitine  (cytosol)
   Genes: LOC105030617 or cpt1aa or cpt1a2b or cpt1b or cpt1ab

50. HMR_2762, EC 2.3.1.21
   (4Z,7Z,10Z,13Z,16Z)-docosapentaenoyl-CoA + L-carnitine <-> (4Z,7Z,10Z,13Z,16Z)-docosapentaenoylcarnitine + CoA  (cytosol)
   Genes: LOC105030617 or cpt1aa or cpt1a2b or cpt1b or cpt1ab

51. Carnitine O-Palmitoyltransferase, EC 2.3.1.21
   (11Z,14Z)-eicosadienoyl-CoA + L-carnitine <-> CoA + eicosadienoylcarnitine  (cytosol)
   Genes: LOC105030617 or cpt1aa or cpt1a2b or cpt1b or cpt1ab

52. Carnitine O-Palmitoyltransferase, EC 2.3.1.21
   (13Z,16Z)-docosadienoyl-CoA + L-carnitine <-> (13Z,16Z)-docosadienoylcarnitine + CoA + H+  (cytosol)
   Genes: LOC105030617 or cpt1aa or cpt1a2b or cpt1b or cpt1ab

53. Carnitine O-Palmitoyltransferase, EC 2.3.1.21
   10,13,16-docosatrienoyl-CoA + L-carnitine <-> 10,13,16-docosatrienoylcarnitine + CoA  (cytosol)
   Genes: LOC105030617 or cpt1aa or cpt1a2b or cpt1b or cpt1ab

54. HMR_2877, EC 2.3.1.21
   12,15,18,21-tetracosatetraenoyl-CoA + L-carnitine <-> 12,15,18,21-tetracosatetraenoylcarnitine + CoA  (cytosol)
   Genes: LOC105030617 or cpt1aa or cpt1a2b or cpt1b or cpt1ab

55. HMR_3032, EC 2.3.1.21
   CoA + L-octanoylcarnitine <-> L-carnitine + octanoyl-CoA  (cytosol)
   Genes: LOC105030617 or cpt1aa or cpt1a2b or cpt1b or cpt1ab
   Evidence: PMID 1735445, 1988962, 2355017, 6361812, 7892212

56. HMR_3521
   4(R),8-dimethyl-nonanoyl-CoA + L-carnitine <-> 4,8-dimethylnonanoylcarnitine + CoA  (cytosol)

57. HMR_8419
   2(S),6-dimethyl-heptanoyl-CoA + L-carnitine <-> 2,6-dimethylheptanoyl-carnitine + CoA  (cytosol)

Genes: LOC105030617, cpt1aa, cpt1a2b, cpt1b, cpt1ab